# Viral life cycle - HIV-1 - Auritidibacter ignavus
KEGG pathway aig03250
Organism: Auritidibacter ignavus (Prokaryotes > Bacteria > Actinomycetota > Auritidibacter)
Derived from the reference map by orthology, which does not show that the pathway is active here.
Only part of this genome's gene assignments is listed here.
Class: Genetic Information Processing > Information processing in viruses

## Genes
- QDX25_09105: peptidylprolyl isomerase [K03767; EC 5.2.1.8]
